MapMan bin: Protein modification > protein folding > peptidyl-prolyl isomerase (Parvulin)
Species: Lactuca sativa
Database: MapMan bin assignment (PLAZA 5.0)
Identifier: 18.13.4
Parent bin: Protein modification > protein folding

Genes assigned to this bin (4):
- Lsat_1_v5_gn_1_14240
- Lsat_1_v5_gn_2_78761
- Lsat_1_v5_gn_3_74081
- Lsat_1_v5_gn_5_65341
